External stimuli response > salinity > SOS (Salt Overly Sensitive) signalling pathway > SOS3-SOS2 signalling > protein kinase (SOS2)
Beta vulgaris, MapMan bin assignment (PLAZA 5.0)

Identifier: 26.6.1.1.2
Parent bin: External stimuli response > salinity > SOS (Salt Overly Sensitive) signalling pathway > SOS3-SOS2 signalling

Genes assigned to this bin (2):
- EL10Ac1g00463
- EL10Ac8g18675
